S-adenosyl-L-methionine biosynthesis in Loxia leucoptera

Class: Amino-acid biosynthesis. Proteins placed by automatic annotation (unreviewed entries).

Sub-pathway: S-adenosyl-L-methionine from L-methionine
Step 1 of 1: methionine adenosyltransferase (EC 2.5.1.6). Genes: Mat2a_0 (LOXLEU_R10810, A0A7K9G8S4), Mat1a (LOXLEU_R04011, A0A7K9GC45)
  L-methionine + ATP + H2O = S-adenosyl-L-methionine + phosphate + diphosphate [RHEA:21080]

Not placed at a step:
Other members. Genes: Mat2b (LOXLEU_R12551, A0A7K9GHK7)
